N-acetylneuraminate degradation in Salicibibacter cibi

Class: Amino-sugar metabolism. Proteins placed by automatic annotation (unreviewed entries).

Sub-pathway: D-fructose 6-phosphate from N-acetylneuraminate
Step 5 of 5: glucosamine-6-phosphate deaminase (EC 3.5.99.6). Genes: nagB (HUG20_03095, A0A7T7CEF4)
  alpha-D-glucosamine 6-phosphate + H2O = beta-D-fructose 6-phosphate + NH4(+) [RHEA:12172]
